MapMan bin: Lipid metabolism > phytosterol biosynthesis > phytosterol esterification > acyl-CoA:cholesterol acyltransferase
Species: Punica granatum
Database: MapMan bin assignment (PLAZA 5.0)
Identifier: 5.5.4.2
Parent bin: Lipid metabolism > phytosterol biosynthesis > phytosterol esterification

Genes assigned to this bin (10):
- PGR004G0891
- PGR004G1426
- PGR031G1090
- PGR031G1301
- PGR031G2947
- PGR031G2964
- PGR042G1024
- PGR042G2187
- PGR042G3926
- PGR083G1884
